Organism: Agromyces badenianii. Proteins placed by automatic annotation (unreviewed entries).

Member: phosphoenolpyruvate carboxykinase (GTP) (EC 4.1.1.32). Genes: pckG (DCE93_10155, A0A2S0WZW2)
  oxaloacetate + GTP = phosphoenolpyruvate + GDP + CO2 [RHEA:10388]
Member: fructose-bisphosphatase (EC 3.1.3.11). Genes: glpX (DCE93_03900, A0A2S0WU78), glpX (DCE93_03905, A0A2S0WU94)
  beta-D-fructose 1,6-bisphosphate + H2O = beta-D-fructose 6-phosphate + phosphate [RHEA:11064]
Member: triose-phosphate isomerase (EC 5.3.1.1). Genes: tpiA (DCE93_07920, A0A2S0WW77)
  D-glyceraldehyde 3-phosphate = dihydroxyacetone phosphate [RHEA:18585]
Member: pyruvate carboxylase (EC 6.4.1.1). Genes: DCE93_06280 (A0A2S0WVS1)
  hydrogencarbonate + pyruvate + ATP = oxaloacetate + ADP + phosphate + H(+) [RHEA:20844]

Pathway: gluconeogenesis (carbohydrate biosynthesis) in Agromyces badenianii.
